EIF5A hypusination in Sphaceloma murrayae

Class: Protein modification. Proteins placed by automatic annotation (unreviewed entries).

Member: deoxyhypusine monooxygenase (EC 1.14.99.29). Genes: LIA1 (CAC42_4454, A0A2K1QMI9)
  [eIF5A protein]-deoxyhypusine + AH2 + O2 = [eIF5A protein]-hypusine + A + H2O [RHEA:14101]
